A KEGG organism pathway
Organism: Methanoculleus marisnigri (Prokaryotes > Archaea > Methanobacteriota > Methanoculleus)
Genes are placed on KEGG's reference pathway by orthology. The organism may not use every step.

[Reaction sequence 1 (genes listed for only part of it)]
1. Acetyl-CoA <=> Acetoacetyl-CoA. 2 Acetyl-CoA <=> CoA + Acetoacetyl-CoA (R00238, EC 2.3.1.9). Catalysed by acetyl-CoA C-acetyltransferase: Memar_2362.
2. Acetoacetyl-CoA + Acetyl-CoA => (S)-3-Hydroxy-3-methylglutaryl-CoA. (S)-3-Hydroxy-3-methylglutaryl-CoA + CoA <=> Acetyl-CoA + H2O + Acetoacetyl-CoA (R01978, EC 2.3.3.10). Catalysed by hydroxymethylglutaryl-CoA synthase: Memar_2361.
3. (S)-3-Hydroxy-3-methylglutaryl-CoA => (R)-Mevalonate. (R)-Mevalonate + CoA + 2 NADP+ <=> (S)-3-Hydroxy-3-methylglutaryl-CoA + 2 NADPH + 2 H+ (R02082, EC 1.1.1.34). Catalysed by hydroxymethylglutaryl-CoA reductase (NADPH): Memar_2365.
4. (R)-Mevalonate => (R)-5-Phosphomevalonate. ATP + (R)-Mevalonate <=> ADP + (R)-5-Phosphomevalonate (R02245, EC 2.7.1.36). Catalysed by mevalonate kinase: Memar_1812.
5. (R)-5-Phosphomevalonate => trans-Anhydromevalonate 5-phosphate. (R)-5-Phosphomevalonate <=> trans-Anhydromevalonate 5-phosphate + H2O (R12894, EC 4.2.1.182). Catalysed by phosphomecalonate degydratase small subunit: Memar_1309; phosphomecalonate degydratase large subunit: Memar_2138.
6. trans-Anhydromevalonate 5-phosphate => Isopentenyl phosphate. trans-Anhydromevalonate 5-phosphate <=> Isopentenyl phosphate + CO2 (R12895, EC 4.1.1.126). Catalysed by flavin prenyltransferase: Memar_2140; anhydromevalonate phosphate decarboxylase: Memar_2139.
7. From the product of step 3: (R)-Mevalonate => (R)-Mevalonate 3-phosphate. Reaction R10779. No gene is listed for this step.
8. (R)-Mevalonate 3-phosphate => (R)-Mevalonate 3,5-bisphosphate. Reaction R10780. No gene is listed for this step.
9. (R)-Mevalonate 3,5-bisphosphate => Isopentenyl phosphate. Reaction R10781. No gene is listed for this step.
10. Isopentenyl phosphate => Isopentenyl diphosphate. ATP + Isopentenyl phosphate <=> ADP + Isopentenyl diphosphate (R10093, EC 2.7.4.26). Catalysed by isopentenyl phosphate kinase: Memar_1813.
11. Isopentenyl diphosphate <=> Dimethylallyl diphosphate (R01123, EC 5.3.3.2). Catalysed by isopentenyl-diphosphate Delta-isomerase: Memar_1814.

[Reaction sequence 2]
1. Dimethylallyl diphosphate + Isopentenyl diphosphate => Geranyl diphosphate. Dimethylallyl diphosphate + Isopentenyl diphosphate <=> Diphosphate + Geranyl diphosphate (R01658, EC 2.5.1.1). Catalysed by geranylgeranyl diphosphate synthase, type I: Memar_1816; geranylgeranyl diphosphate synthase, type II: Memar_2186.
2. Geranyl diphosphate + Isopentenyl diphosphate => trans,trans-Farnesyl diphosphate. Geranyl diphosphate + Isopentenyl diphosphate <=> Diphosphate + trans,trans-Farnesyl diphosphate (R02003, EC 2.5.1.10). Catalysed by geranylgeranyl diphosphate synthase, type I: Memar_1816; geranylgeranyl diphosphate synthase, type II: Memar_2186.
3. trans,trans-Farnesyl diphosphate + Isopentenyl diphosphate => Geranylgeranyl diphosphate. trans,trans-Farnesyl diphosphate + Isopentenyl diphosphate <=> Diphosphate + Geranylgeranyl diphosphate (R02061, EC 2.5.1.29). Catalysed by geranylgeranyl diphosphate synthase, type I: Memar_1816; geranylgeranyl diphosphate synthase, type II: Memar_2186.

[Further reactions]
trans,trans-Farnesyl diphosphate => di-trans,poly-cis-Undecaprenyl diphosphate. trans,trans-Farnesyl diphosphate + 8 Isopentenyl diphosphate <=> di-trans,poly-cis-Undecaprenyl diphosphate + 8 Diphosphate (R06447, EC 2.5.1.31). Catalysed by undecaprenyl diphosphate synthase: Memar_1787.
Geranylgeranyl diphosphate => tritrans,heptacis-Undecaprenyl diphosphate. Geranylgeranyl diphosphate + 7 Isopentenyl diphosphate <=> 7 Diphosphate + tritrans,heptacis-Undecaprenyl diphosphate (R09730, EC 2.5.1.89). Catalysed by tritrans,polycis-undecaprenyl-diphosphate synthase [geranylgeranyl-diphosphate specific]: Memar_1788.

[Compounds on the reference map, across all species]
Pyruvate; Acetyl-CoA; D-Glyceraldehyde 3-phosphate; Isopentenyl diphosphate; Dimethylallyl diphosphate; Acetoacetyl-CoA; Geranyl diphosphate; Geranylgeranyl diphosphate; (S)-3-Hydroxy-3-methylglutaryl-CoA; (R)-Mevalonate; trans,trans-Farnesyl diphosphate; (R)-5-Phosphomevalonate; (2E,6E)-Farnesol; (R)-5-Diphosphomevalonate; all-trans-Hexaprenyl diphosphate; cis-1,4-Polyisoprene; 2-trans,6-trans-Farnesal; all-trans-Nonaprenyl diphosphate; all-trans-Octaprenyl diphosphate; all-trans-Heptaprenyl diphosphate; all-trans-Pentaprenyl diphosphate; Protein C-terminal S-farnesyl-L-cysteine; di-trans,poly-cis-Undecaprenyl diphosphate; Protein C-terminal S-farnesyl-L-cysteine methyl ester; Phytyl diphosphate; ditrans,polycis-Polyprenyl diphosphate; Polyprenol; 2-C-Methyl-D-erythritol 4-phosphate; 4-(Cytidine 5'-diphospho)-2-C-methyl-D-erythritol; 2-Phospho-4-(cytidine 5'-diphospho)-2-C-methyl-D-erythritol; 1-Deoxy-D-xylulose 5-phosphate; 2-C-Methyl-D-erythritol 2,4-cyclodiphosphate; 1-Hydroxy-2-methyl-2-butenyl 4-diphosphate; Isoprene; 2-cis,6-trans-Farnesyl diphosphate; all-trans-Decaprenyl diphosphate; trans,octacis-Decaprenyl diphosphate; Farnesylcysteine; 2-cis,6-cis-Farnesyl diphosphate; tritrans,heptacis-Undecaprenyl diphosphate; trans,polycis-Polyprenyl diphosphate; S-Farnesyl protein; trans,trans-Farnesyl phosphate; Isopentenyl phosphate; (R)-Mevalonate 3-phosphate; (R)-Mevalonate 3,5-bisphosphate; trans-Anhydromevalonate 5-phosphate

Name of this pathway: Terpenoid backbone biosynthesis - Methanoculleus marisnigri
KEGG pathway mem00900
Class: Metabolism > Metabolism of terpenoids and polyketides

Terpenoids, also known as isoprenoids, are a large class of natural products consisting of isoprene (C5) units. There are two biosynthetic pathways, the mevalonate pathway and the non-mevalonate pathway or the MEP/DOXP pathway, for the terpenoid building blocks: isopentenyl diphosphate (IPP) and dimethylallyl diphosphate (DMAPP). The action of prenyltransferases then generates higher-order building blocks: geranyl diphosphate (GPP), farsenyl diphosphate (FPP), and geranylgeranyl diphosphate (GGPP), which are the precursors of monoterpenoids (C10), sesquiterpenoids (C15), and diterpenoids (C20), respectively. Condensation of these building blocks gives rise to the precursors of sterols (C30) and carotenoids (C40). The MEP/DOXP pathway is absent in higher animals and fungi, but in green plants the MEP/DOXP and mevalonate pathways co-exist in separate cellular compartments. The MEP/DOXP pathway, operating in the plastids, is responsible for the formation of essential oil monoterpenes and linalyl acetate, some sesquiterpenes, diterpenes, and carotenoids and phytol. The mevalonate pathway, operating in the cytosol, gives rise to triterpenes, sterols, and most sesquiterpenes.

[Modules complete in this genome]
C10-C20 isoprenoid biosynthesis, bacteria (M00364)
C10-C20 isoprenoid biosynthesis, archaea (M00365)
C5 isoprenoid biosynthesis, mevalonate pathway, archaea (M00849)

[Related pathways]
Glycolysis / Gluconeogenesis; Ubiquinone and other terpenoid-quinone biosynthesis; Cysteine and methionine metabolism; Carotenoid biosynthesis
